Organism: Homo sapiens
Evidence: text mining, prediction, high-throughput screens or automatic expansion of pathway diagrams; not curated as such by hand

Text-mined or predicted regulation:
1. AR (Androgen receptor) regulates transcription of [this gene product] [HTRIdb, ReMap, DoRothEA confidence D; PMID 20610535]
2. Transcription factors without a cited paper, each regulates transcription of [this gene product]: BRF2, CLOCK, GATA1, GATA2, HMBOX1, MEIS2, NFE2, PKNOX1, PROX1, SETDB1, SMAD3, ZEB2, ZNF750 [ReMap, DoRothEA confidence D]; CTCF, E2F4, EGR1, FOS, FOXA1, GATA3, HNF4A, PRDM14, SOX2, SPI1, STAT1, TFAP2C [PAZAR, DoRothEA confidence D]

Target: MBOAT2
Identifier: Q6ZWT7
Protein name: Membrane-bound glycerophospholipid O-acyltransferase 2